Organism: Erythrobacter sanguineus. Proteins placed by automatic annotation (unreviewed entries).

Sub-pathway: L-valine from pyruvate
Step 1 of 4: acetolactate synthase (EC 2.2.1.6). Genes: SAMN02745193_00316 (A0A1M7RSR3), SAMN02745193_00315 (A0A1M7RSX5)
  2 pyruvate + H(+) = (2S)-2-acetolactate + CO2 [RHEA:25249]
Step 2 of 4: ketol-acid reductoisomerase (NADP(+)) (EC 1.1.1.86); ketol-acid reductoisomerase [NAD(P)(+)] (EC 1.1.1.383). Genes: ilvC (SAMN02745193_00317, A0A1M7RT25)
  (2R)-2,3-dihydroxy-3-methylbutanoate + NADP(+) = (2S)-2-acetolactate + NADPH + H(+) [RHEA:22068]
  (2R,3R)-2,3-dihydroxy-3-methylpentanoate + NADP(+) = (S)-2-ethyl-2-hydroxy-3-oxobutanoate + NADPH + H(+) [RHEA:13493]
Step 3 of 4: dihydroxy-acid dehydratase (EC 4.2.1.9). Genes: ilvD (SAMN02745193_00964, A0A1M7S4Z4)
  (2R)-2,3-dihydroxy-3-methylbutanoate = 3-methyl-2-oxobutanoate + H2O [RHEA:24809]
  (2R,3R)-2,3-dihydroxy-3-methylpentanoate = (S)-3-methyl-2-oxopentanoate + H2O [RHEA:27694]
Step 4 of 4: branched-chain-amino-acid transaminase (EC 2.6.1.42). Genes: SAMN02745193_00747 (A0A1M7S1R2)
  L-leucine + 2-oxoglutarate = 4-methyl-2-oxopentanoate + L-glutamate [RHEA:18321]
  L-valine + 2-oxoglutarate = 3-methyl-2-oxobutanoate + L-glutamate [RHEA:24813]
  L-isoleucine + 2-oxoglutarate = (S)-3-methyl-2-oxopentanoate + L-glutamate [RHEA:24801]

Pathway: L-valine biosynthesis (amino-acid biosynthesis) in Erythrobacter sanguineus.
